Inorganic Ion Transport and Metabolism in Candidatus Coxiella mudrowiae
Subsystem of KBase model GCF_001077715.1, a genome-scale metabolic model of Candidatus Coxiella mudrowiae. It holds 5 reactions and 2 genes.
The model file names no subsystems; reactions are grouped by the subsystem or pathway that their identifiers have in BiGG, VMH, KEGG or MetaCyc, so a group may be only a fragment of its pathway.

- H2O [cytosol] + ATP [cytosol] + Cd2+ [cytosol] → ADP [cytosol] + Phosphate [cytosol] + H+ [cytosol] + Cd2+ [extracellular space]. Cadmium-translocating P-type ATPase (EC 3.6.3.3, 3.6.3.46, 3.A.3.-.-), encoded by CleRt_RS01675.
- H2O [cytosol] + ATP [cytosol] + Fe2+ [extracellular space] → ADP [cytosol] + Phosphate [cytosol] + H+ [cytosol] + Fe2+ [cytosol]. iron (II) transport via ABC system, encoded by CleRt_RS00850.
- H2O [cytosol] + ATP [cytosol] + fe3 [extracellular space] → ADP [cytosol] + Phosphate [cytosol] + H+ [cytosol] + fe3 [cytosol]. ATP phosphohydrolase (ferric-ion-transporting) (EC 3.6.3.30, 7.2.2.e), no gene assigned.
- H2O [cytosol] + ATP [cytosol] + Hg2+ [cytosol] → ADP [cytosol] + Phosphate [cytosol] + H+ [cytosol] + Hg2+ [extracellular space]. Mercury (Hg+2) ABC transporter, encoded by CleRt_RS01675.
- Sulfate + H+ → 2 O2 + H2S in the cytosol. Hydrogen sulfide oxidation, no gene assigned.